Organism: Ruficoccus ZRK36, genome GCF_019603315.1 (Verrucomicrobiota); 2 of 37 orthologous groups of one pathway present.

- MltE, Lytic murein transglycosylase or regulatory protein (may contain LysM/invasin domain), includes type III secretion system proteins IagB/IpgF/YsaH (COG0741): K0V07_RS14710 (WP_220622146.1, 177 aa)
- YopM, Type III secretion system effector YopM, contains leucine-rich repeats (COG4886): K0V07_RS09890 (WP_220621224.1, 335 aa)
Not found in this genome: FlgN (COG3418), LcrH (COG6021), LcrQ (COG6030), SctA (COG6009), SctB (COG6010), SctD (COG6011), SctE (COG5613), SctF (COG6012), SctG (COG3126), SctI (COG6013), SctJ (COG4669), SctK (COG6014), SctL (COG1317), SctN (COG1157), SctO (COG6015), SctP (COG6016), SctQ (COG1886), SctR (COG4790), SctS (COG4794), SctT (COG4791), SctU (COG4792), SctV (COG4789), SctW (COG6017), SycN (COG6023), TyeA (COG6024), YlqH (COG2257), YopE (COG6025), YopH (COG5599), YopP (COG6026), YopR (COG6028), YopT (COG6029), YscB (COG6020), YscE (COG6019), YscG (COG6018), YscX (COG6022)

Pathway or system: Type III secretion system.
